sulfate reduction II (assimilatory)

Organism: Oryza sativa japonica Nipponbare
Source: RiceCyc 3.0 (computationally predicted pathway/genome database)

Identifier: SULFMETII-PWY
Synonyms: sulfur metabolism; sulfur assimilation
Pathway class: Sulfate reduction
Linked pathways: adenosine 5'-phosphosulfate -> sulfate activation for sulfonation; hydrogen sulfide -> cysteine biosynthesis I
Expected taxonomic range: Bacteria; Cyanobacteria; Viridiplantae
Evidence: computational

Reaction steps:
1. sulfate + ATP => adenosine 5'-phosphosulfate + diphosphate (EC 2.7.7.4; SULFATE-ADENYLYLTRANS-RXN)
   enzyme: sulfate adenylyltransferase (ATP), encoded by LOC_Os04g02050.1 (LOC_OS04G02050.1), LOC_Os03g53230.1 (LOC_OS03G53230.1)
2. adenosine 5'-phosphosulfate + 2 glutathione => sulfite + AMP + glutathione disulfide (EC 1.8.4.9; 1.8.4.9-RXN)
   no enzyme is linked to this step in the database
3. sulfite + 3 reduced ferredoxin => hydrogen sulfide + 3 oxidized ferredoxin + 3 H2O (EC 1.8.7.1; SULFITE-REDUCTASE-(FERREDOXIN)-RXN)
   no enzyme is linked to this step in the database

Genes (3): LOC_Os04g02050.1, LOC_Os03g53230.1, LOC_Os05g42350.1
